DUMP biosynthesis in Thelazia callipaeda

Class: Pyrimidine metabolism. Proteins placed by automatic annotation (unreviewed entries).

Sub-pathway: dUMP from dCTP (dUTP route)
Step 2 of 2: dUTP diphosphatase (EC 3.6.1.23). Genes: TCLT_LOCUS8082 (A0A0N5D525)
  dUTP + H2O = dUMP + diphosphate + H(+) [RHEA:10248]
